EMBL GEMs Bacillus filamentosus SGD 14: Purine and Pyrimidine Biosynthesis
Organism: Bacillus filamentosus SGD 14
19 reactions and 21 genes.
The model file names no subsystems; reactions are grouped by the subsystem or pathway that their identifiers have in BiGG, VMH, KEGG or MetaCyc, so a group may be only a fragment of its pathway.

- L-Aspartate + Carbamoyl phosphate => N-Carbamoyl-L-aspartate + H+ + Phosphate in the cytosol. Aspartate carbamoyltransferase (EC 2.1.3.2), encoded by B1B01_RS03465 [WP_046217809_1].
- (S)-Dihydroorotate + H2O <=> N-Carbamoyl-L-aspartate + H+ in the cytosol. Dihydroorotase (EC 3.5.2.3), encoded by B1B01_RS03470 [WP_040056689_1].
- ATP + L-Glutamine + H2O + UTP => ADP + CTP + L-Glutamate + 2 H+ + Phosphate in the cytosol. CTP synthase (glutamine) (EC 6.3.4.2), encoded by B1B01_RS19565 [WP_019390579_1] or B1B01_RS22040 [WP_040060343_1].
- (S)-Dihydroorotate + O2 => Hydrogen peroxide + Orotate in the cytosol. Dihydoorotic acid dehydrogenase  irreversible (EC 1.3.99.11), encoded by B1B01_RS03490 [WP_040056686_1] and B1B01_RS03485 [WP_040056687_1].
- Orotidine 5'-phosphate + Diphosphate <=> Orotate + 5-Phospho-alpha-D-ribose 1-diphosphate in the cytosol. Orotate phosphoribosyltransferase (EC 2.4.2.10), encoded by pyrE [WP_019391756_1].
- L-Glutamine + H2O + 5-Phospho-alpha-D-ribose 1-diphosphate => L-Glutamate + Diphosphate + 5-Phospho-beta-D-ribosylamine in the cytosol. Glutamine phosphoribosyldiphosphate amidotransferase (EC 2.4.2.14), encoded by purF [WP_040060852_1].
- ATP + Glycine + 5-Phospho-beta-D-ribosylamine <=> ADP + N1-(5-Phospho-D-ribosyl)glycinamide + H+ + Phosphate in the cytosol. Phosphoribosylglycinamide synthase (EC 6.3.4.13), encoded by purD [WP_040060846_1].
- 10-Formyltetrahydrofolate + N1-(5-Phospho-D-ribosyl)glycinamide <=> N2-Formyl-N1-(5-phospho-D-ribosyl)glycinamide + H+ + 5,6,7,8-Tetrahydrofolate in the cytosol. Phosphoribosylglycinamide formyltransferase (EC 2.1.2.2), encoded by purN [WP_085118841_1].
- 10-Formyltetrahydrofolate + 5-Amino-1-(5-Phospho-D-ribosyl)imidazole-4-carboxamide <=> 5-Formamido-1-(5-phospho-D-ribosyl)imidazole-4-carboxamide + 5,6,7,8-Tetrahydrofolate in the cytosol. Phosphoribosylaminoimidazolecarboxamide formyltransferase (EC 2.1.2.3), encoded by purH [WP_040060848_1].
- ATP + Formate + N1-(5-Phospho-D-ribosyl)glycinamide => ADP + N2-Formyl-N1-(5-phospho-D-ribosyl)glycinamide + H+ + Phosphate in the cytosol. GAR transformylase-T (EC 2.1.2.-), encoded by purT [WP_040057889_1].
- H+ + Orotidine 5'-phosphate => CO2 + UMP in the cytosol. Orotidine-5'-phosphate decarboxylase (EC 4.1.1.23), encoded by WP_046217808.1.
- 5-amino-1-(5-phospho-D-ribosyl)imidazole-4-carboxylate + L-Aspartate + ATP => (S)-2-[5-Amino-1-(5-phospho-D-ribosyl)imidazole-4-carboxamido]succinate + ADP + H+ + Phosphate in the cytosol. Phosphoribosylaminoimidazolesuccinocarboxamide synthase (EC 6.3.2.6), encoded by purC [WP_019395154_1].
- (S)-2-[5-Amino-1-(5-phospho-D-ribosyl)imidazole-4-carboxamido]succinate <=> 5-Amino-1-(5-Phospho-D-ribosyl)imidazole-4-carboxamide + Fumarate in the cytosol. Adenylosuccinate lyase (EC 4.3.2.2), encoded by purB [WP_040060860_1].
- N6-(1,2-Dicarboxyethyl)-AMP <=> AMP + Fumarate in the cytosol. Adenylsuccinate lyase (EC 4.3.2.2), encoded by purB [WP_040060860_1].
- L-Aspartate + GTP + IMP => N6-(1,2-Dicarboxyethyl)-AMP + GDP + 2 H+ + Phosphate in the cytosol. Adenylosuccinate synthase (EC 6.3.4.4), encoded by B1B01_RS21575 [WP_019394682_1].
- DATP + GMP <=> DADP + GDP in the cytosol. Guanylate kinase  GMPdATP (EC 2.7.4.8), encoded by gmk [WP_019391761_1].
- GMP + 2 H+ + NADPH => IMP + NADP+ + Ammonium in the cytosol. GMP reductase (EC 1.7.1.7), encoded by guaC [WP_085117895_1].
- H2O + IMP + NAD+ => H+ + NADH + Xanthosine 5'-phosphate in the cytosol. IMP dehydrogenase (EC 1.1.1.205), encoded by B1B01_RS14520 [WP_019393025_1] or guaB [WP_040058537_1].
- ATP + L-Glutamine + H2O + Xanthosine 5'-phosphate => AMP + L-Glutamate + GMP + 2 H+ + Diphosphate in the cytosol. GMP synthase (EC 6.3.5.2), encoded by guaA [WP_040058573_1].